Organism: Helianthus annuus
Source: MapMan bin assignment (PLAZA 5.0)

Genes assigned to this bin (1):
- HanXRQChr13g0418801

MapMan bin: Nucleotide metabolism > pyrimidines > catabolism > dihydopyrimidine aminohydrolase (PYD2)
Identifier: 6.2.4.4
Parent bin: Nucleotide metabolism > pyrimidines > catabolism
